MapMan bin: Amino acid metabolism > degradation > aromatic amino acid > tyrosine > fumarylacetoacetate hydrolase (FAH)
Species: Selaginella moellendorffii
Database: MapMan bin assignment (PLAZA 5.0)
Identifier: 4.2.8.4.4
Parent bin: Amino acid metabolism > degradation > aromatic amino acid > tyrosine

Genes assigned to this bin (1):
- SMO137G0224
